One subsystem of AGORA2 Clostridium papyrosolvens DSM 2782, a genome-scale metabolic model of Clostridium papyrosolvens DSM 2782, version 2.01: 6 reactions and 9 genes.

1. glutamate racemase, EC 5.1.1.3
   D-Glutamate <=> L-glutamate  (cytosol)
   Genes: CPAP_RS07055

2. 4-aminobutyrate transaminase, EC 2.6.1.19
   4-Aminobutanoate + 2-Oxoglutarate <=> L-glutamate + Succinic semialdehyde  (cytosol)
   Genes: CPAP_RS07045

3. Glutamine Synthetase, EC 6.3.1.2
   ATP + L-glutamate + Ammonium => ADP + L-glutamine + H+ + phosphate  (cytosol)
   Genes: (CPAP_RS18720 or CPAP_RS16735) or CPAP_RS16780

4. glutaminase, EC 1.4.1.13, 1.4.7.1, 3.5.1.2, 3.5.1.38, 4.3.3.6, 6.3.4.2, 6.3.5.2, 6.3.5.4, 6.3.5.5
   L-glutamine + H2O => L-glutamate + Ammonium  (cytosol)
   Genes: CPAP_RS01390

5. glutamate dehydrogenase (NADP), EC 1.4.1.4
   L-glutamate + H2O + NADP+ <=> 2-Oxoglutarate + H+ + NADPH + Ammonium  (cytosol)
   Genes: CPAP_RS16820

6. L-Glutamate:NADP+ oxidoreductase (transaminating), EC 1.4.1.13
   2 L-glutamate + NADP+ <=> 2-Oxoglutarate + L-glutamine + H+ + NADPH  (cytosol)
   Genes: CPAP_RS16760 and CPAP_RS08570

Subsystem: Glutamate metabolism